# Cell cycle organisation > mitosis and meiosis > meiotic recombination > meiotic crossover > class II interference-insensitive crossover pathway > Holliday junction resolvase (GEN1)

Organism: Cardamine hirsuta
Source: MapMan bin assignment (PLAZA 5.0)

Genes assigned to this bin (1):
- CARHR000470

Identifier: 13.3.5.5.2.3
Parent bin: Cell cycle organisation > mitosis and meiosis > meiotic recombination > meiotic crossover > class II interference-insensitive crossover pathway
